Ribosome 30S subunit in Edaphobacter flagellatus HZ411

Genome GCF_025264665.1 (Acidobacteriota); 21 of 21 orthologous groups present.

- RpsA, Ribosomal protein S1 (COG0539): KFE13_RS08025 (WP_260706928.1, 635 aa), KFE13_RS15725 (WP_260704171.1, 570 aa)
- RpsB, Ribosomal protein S2 (COG0052): KFE13_RS05835 (WP_260706227.1, 305 aa)
- RpsC, Ribosomal protein S3 (COG0092): KFE13_RS15155 (WP_260703930.1, 224 aa)
- RpsD, Ribosomal protein S4 or related protein (COG0522): KFE13_RS09155 (WP_260706861.1, 208 aa), KFE13_RS15260 (WP_260703947.1, 210 aa)
- RpsE, Ribosomal protein S5 (COG0098): KFE13_RS15210 (WP_260703939.1, 168 aa)
- RpsF, Ribosomal protein S6 (COG0360): KFE13_RS08695 (WP_260706773.1, 137 aa)
- RpsG, Ribosomal protein S7 (COG0049): KFE13_RS15105 (WP_162403574.1, 156 aa)
- RpsH, Ribosomal protein S8 (COG0096): KFE13_RS15195 (WP_260703936.1, 132 aa)
- RpsI, Ribosomal protein S9 (COG0103): KFE13_RS05840 (WP_260706228.1, 131 aa)
- RpsJ, Ribosomal protein S10 (COG0051): KFE13_RS15120 (WP_013581294.1, 105 aa)
- RpsK, Ribosomal protein S11 (COG0100): KFE13_RS15255 (WP_260703946.1, 140 aa)
- RpsL, Ribosomal protein S12 (COG0048): KFE13_RS15100 (WP_014263802.1, 127 aa)
- RpsM, Ribosomal protein S13 (COG0099): KFE13_RS15250 (WP_260703945.1, 126 aa)
- RpsN, Ribosomal protein S14 (COG0199): KFE13_RS15190 (WP_260703935.1, 61 aa)
- RpsO, Ribosomal protein S15P/S13E (COG0184): KFE13_RS01835 (WP_026393045.1, 88 aa)
- RpsP, Ribosomal protein S16 (COG0228): KFE13_RS18180 (WP_260706999.1, 79 aa)
- RpsQ, Ribosomal protein S17 (COG0186): KFE13_RS15170 (WP_260703933.1, 110 aa)
- RpsR, Ribosomal protein S18 (COG0238): KFE13_RS08690 (WP_260706772.1, 115 aa)
- RpsS, Ribosomal protein S19 (COG0185): KFE13_RS15145 (WP_260703928.1, 94 aa)
- RpsT, Ribosomal protein S20 (COG0268): KFE13_RS06880 (WP_260706426.1, 91 aa)
- RpsU, Ribosomal protein S21 (COG0828): KFE13_RS09200 (WP_014267628.1, 65 aa)
